Pathway: Thiamine metabolism - Labilibaculum antarcticum
KEGG pathway mbas00730
Organism: Labilibaculum antarcticum (Prokaryotes > Bacteria > Bacteroidota > Labilibaculum)
The steps and any description are KEGG's general ones. This genome's genes are matched to them by orthology.
Class: Metabolism > Metabolism of cofactors and vitamins

Thiamine biosynthesis, archaea, AIR (+ NAD+) => TMP/TPP (module M00896, complete in this genome)
(1) Glycine + NAD+ => ADP-5-ethyl-4-methylthiazole-2-carboxylate. NAD+ + Glycine + Hydrogen sulfide <=> Nicotinamide + ADP-5-ethyl-4-methylthiazole-2-carboxylate + 3 H2O (R12026, EC 2.4.2.59). Catalysed by sulfide-dependent adenosine diphosphate thiazole synthase: ALGA_3764.
(2) ADP-5-ethyl-4-methylthiazole-2-carboxylate => 2-(2-Carboxy-4-methylthiazol-5-yl)ethyl phosphate. Reaction R10711. No gene is listed for this step.
(3) New starting compound: Aminoimidazole ribotide => 4-Amino-2-methyl-5-(phosphooxymethyl)pyrimidine. Aminoimidazole ribotide + S-Adenosyl-L-methionine <=> 4-Amino-2-methyl-5-(phosphooxymethyl)pyrimidine + 5'-Deoxyadenosine + L-Methionine + Formate + CO (R03472, EC 4.1.99.17). Catalysed by phosphomethylpyrimidine synthase: ALGA_3766.
(4) 4-Amino-2-methyl-5-(phosphooxymethyl)pyrimidine => 4-Amino-5-hydroxymethyl-2-methylpyrimidine diphosphate. ATP + 4-Amino-2-methyl-5-(phosphooxymethyl)pyrimidine <=> ADP + 4-Amino-5-hydroxymethyl-2-methylpyrimidine diphosphate (R04509, EC 2.7.4.7). Catalysed by hydroxymethylpyrimidine/phosphomethylpyrimidine kinase: ALGA_3767.
(5) 4-Amino-5-hydroxymethyl-2-methylpyrimidine diphosphate + 2-(2-Carboxy-4-methylthiazol-5-yl)ethyl phosphate => Thiamin monophosphate. 4-Amino-5-hydroxymethyl-2-methylpyrimidine diphosphate + 2-(2-Carboxy-4-methylthiazol-5-yl)ethyl phosphate <=> Thiamin monophosphate + Diphosphate + CO2 (R10712, EC 2.5.1.3). Catalysed by thiamine-phosphate pyrophosphorylase: ALGA_3765.
(6) Thiamin monophosphate => Thiamin diphosphate. ATP + Thiamin monophosphate <=> ADP + Thiamin diphosphate (R00617, EC 2.7.4.16). Catalysed by thiamine-monophosphate kinase: ALGA_2040.

Thiamine salvage pathway, HMP/HET => TMP (module M00899, partly present)
(1) 5-(2-Hydroxyethyl)-4-methylthiazole => 4-Methyl-5-(2-phosphooxyethyl)thiazole. Reaction R04448. No gene is listed for this step.
(2) New starting compound: 4-Amino-5-hydroxymethyl-2-methylpyrimidine => 4-Amino-2-methyl-5-(phosphooxymethyl)pyrimidine. ATP + 4-Amino-5-hydroxymethyl-2-methylpyrimidine <=> ADP + 4-Amino-2-methyl-5-(phosphooxymethyl)pyrimidine (R03471, EC 2.7.1.49). Catalysed by hydroxymethylpyrimidine/phosphomethylpyrimidine kinase: ALGA_3767.
(3) 4-Amino-2-methyl-5-(phosphooxymethyl)pyrimidine => 4-Amino-5-hydroxymethyl-2-methylpyrimidine diphosphate. Reaction R04509 (ALGA_3767), as in step 4 of module M00896.
(4) 4-Amino-5-hydroxymethyl-2-methylpyrimidine diphosphate + 4-Methyl-5-(2-phosphooxyethyl)thiazole => Thiamin monophosphate. 4-Amino-5-hydroxymethyl-2-methylpyrimidine diphosphate + 4-Methyl-5-(2-phosphooxyethyl)thiazole <=> Diphosphate + Thiamin monophosphate (R03223, EC 2.5.1.3). Catalysed by thiamine-phosphate pyrophosphorylase: ALGA_3765.

Further reactions
  L-Tyrosine => Iminoglycine. L-Tyrosine + S-Adenosyl-L-methionine + Reduced acceptor <=> Iminoglycine + 4-Cresol + 5'-Deoxyadenosine + L-Methionine + Acceptor (R10246, EC 4.1.99.19). Catalysed by 2-iminoacetate synthase: ALGA_2635.
  Thiamin monophosphate => Thiamine. Thiamin monophosphate + H2O <=> Thiamine + Orthophosphate (R02135, EC 3.1.3.1, 3.1.3.100). Catalysed by alkaline phosphatase: ALGA_0334, ALGA_1602; ribosome biogenesis GTPase / thiamine phosphate phosphatase: ALGA_1758, ALGA_3922.
  Thiamine => Thiamin diphosphate. ATP + Thiamine <=> AMP + Thiamin diphosphate (R00619, EC 2.7.6.2). Catalysed by thiamine pyrophosphokinase: ALGA_0965.
  Thiamin diphosphate => Thiamin monophosphate. Thiamin diphosphate + H2O <=> Thiamin monophosphate + Orthophosphate (R00615, EC 3.6.1.-). Catalysed by ribosome biogenesis GTPase / thiamine phosphate phosphatase: ALGA_1758, ALGA_3922.
  Thiamin diphosphate => Thiamin triphosphate. Thiamin diphosphate + ADP <=> Thiamin triphosphate + AMP (R11319, EC 2.7.4.3). Catalysed by adenylate kinase: ALGA_1286, ALGA_3191, ALGA_3978.
  D-Glyceraldehyde 3-phosphate + Pyruvate => 1-Deoxy-D-xylulose 5-phosphate. Pyruvate + D-Glyceraldehyde 3-phosphate <=> 1-Deoxy-D-xylulose 5-phosphate + CO2 (R05636, EC 2.2.1.7). Catalysed by 1-deoxy-D-xylulose-5-phosphate synthase: ALGA_1516.
  [Enzyme]-cysteine + L-Cysteine => [Enzyme]-S-sulfanylcysteine. [Enzyme]-cysteine + L-Cysteine <=> [Enzyme]-S-sulfanylcysteine + L-Alanine (R07460, EC 2.8.1.7). Catalysed by cysteine desulfurase: ALGA_2676.

Modules complete in this genome
  Thiamine biosynthesis, archaea, AIR (+ NAD+) => TMP/TPP (M00896)
